Organism: Ditibartonella apihabitans. Proteins placed by automatic annotation (unreviewed entries).

Sub-pathway: 4-methyl-5-(2-phosphoethyl)-thiazole from 5-(2-hydroxyethyl)-4-methylthiazole
Step 1 of 1: hydroxyethylthiazole kinase (EC 2.7.1.50). Genes: thiM (BBC0178_013390, A0A1U9MBX3)
  5-(2-hydroxyethyl)-4-methylthiazole + ATP = 4-methyl-5-(2-phosphooxyethyl)-thiazole + ADP + H(+) [RHEA:24212]

Sub-pathway: thiamine phosphate from 4-amino-2-methyl-5-diphosphomethylpyrimidine and 4-methyl-5-(2-phosphoethyl)-thiazole
Step 1 of 1: thiamine phosphate synthase (EC 2.5.1.3). Genes: BBC0178_007810 (A0A1U9MAD7)
  2-(2-carboxy-4-methylthiazol-5-yl)ethyl phosphate + 4-amino-2-methyl-5-(diphosphooxymethyl)pyrimidine + 2 H(+) = thiamine phosphate + CO2 + diphosphate [RHEA:47848]
  2-[(2R,5Z)-2-carboxy-4-methylthiazol-5(2H)-ylidene]ethyl phosphate + 4-amino-2-methyl-5-(diphosphooxymethyl)pyrimidine + 2 H(+) = thiamine phosphate + CO2 + diphosphate [RHEA:47844]
  4-methyl-5-(2-phosphooxyethyl)-thiazole + 4-amino-2-methyl-5-(diphosphooxymethyl)pyrimidine + H(+) = thiamine phosphate + diphosphate [RHEA:22328]

Not placed at a step:
Member: thiazole synthase (EC 2.8.1.10). Genes: thiG (BBC0178_007820, A0A1U9MAE6)
  [ThiS sulfur-carrier protein]-C-terminal-Gly-aminoethanethioate + 2-iminoacetate + 1-deoxy-D-xylulose 5-phosphate = [ThiS sulfur-carrier protein]-C-terminal Gly-Gly + 2-[(2R,5Z)-2-carboxy-4-methylthiazol-5(2H)-ylidene]ethyl phosphate + 2 H2O + H(+) [RHEA:26297]
Member: aminopyrimidine aminohydrolase (EC 3.5.99.2). Genes: BBC0178_000730 (A0A1U9M836)
  4-amino-5-aminomethyl-2-methylpyrimidine + H2O = 4-amino-5-hydroxymethyl-2-methylpyrimidine + NH4(+) [RHEA:31799]
  thiamine + H2O = 5-(2-hydroxyethyl)-4-methylthiazole + 4-amino-5-hydroxymethyl-2-methylpyrimidine + H(+) [RHEA:17509]
Other members. Genes: BBC0178_007800 (A0A1U9MAE0), BBC0178_022570 (A0A1U9MED2)

Pathway: thiamine diphosphate biosynthesis (cofactor biosynthesis) in Ditibartonella apihabitans.
